Organism: Actinidia chinensis
Source: MapMan bin assignment (PLAZA 5.0)

Genes assigned to this bin (3):
- Actinidia15314
- Actinidia19173
- Actinidia22557

MapMan bin: Solute transport > porins > outer membrane porin (OEP24)
Identifier: 24.4.4
Parent bin: Solute transport > porins
